Organism: Thermocoleostomius sinensis A174, genome GCF_026802175.1 (Cyanobacteriota); 1 of 12 orthologous groups of one pathway present.

- TadD, Flp/Tad pilus assembly pilotin TadD, contains TPR repeats (COG5010): OXH18_RS06210 (WP_268611576.1, 156 aa), OXH18_RS15585 (WP_268608022.1, 1168 aa)
Not found in this genome: CpaA (COG4960), CpaB (COG3745), CpaC (COG4964), CpaE (COG4963), CpaF (COG4962), Flp (COG3847), RcpB (COG6008), TadB (COG4965), TadC (COG2064), TadE (COG4961), TadF (COG6007)

Pathway or system: Flp/Tad pili.
